Selenocysteinyl-tRNA(Sec) biosynthesis in Bacillus tequilensis

Class: Aminoacyl-tRNA biosynthesis. Proteins placed by automatic annotation (unreviewed entries).

Sub-pathway: L-seryl-tRNA(Sec) from L-serine and tRNA(Sec)
Step 1 of 1: serine--tRNA ligase (EC 6.1.1.11). Genes: serS (G4P54_00090, A0A6H0WFX6)
  tRNA(Ser) + L-serine + ATP = L-seryl-tRNA(Ser) + AMP + diphosphate + H(+) [RHEA:12292]
  tRNA(Sec) + L-serine + ATP = L-seryl-tRNA(Sec) + AMP + diphosphate + H(+) [RHEA:42580]
